Epithelial cell signaling in Helicobacter pylori infection - Myotis brandtii (Brandt's bat)
KEGG pathway myb05120
Organism: Myotis brandtii (Brandt's bat) (Eukaryotes > Animals > Mammals > Chiroptera)
Derived from the reference map by orthology, which does not show that the pathway is active here.
Class: Human Diseases > Infectious disease: bacterial

[Interactions and regulation (reference wiring, genes placed by orthology)]
- F11R group (F11R, JAM2, JAM3, IGSF5) binds TJP1.
- ADAM17 activates HBEGF.
- HBEGF activates EGFR.
- CXCL8 activates CXCR2/102255166 [CXCR1].
- CXCR2/102255166 [CXCR1] acts indirectly on ADAM10.
- ADAM10 activates HBEGF.
- CSK inhibits SRC/LYN.
- PAK1 activates MAP3K14.
- PAK1 acts indirectly on MAP2K4 (phosphorylation).
- MAP3K14 activates the complex of CHUK + IKBKG + IKBKB by phosphorylation.
- MAP2K4 activates MAPK8/MAPK9/MAPK10 by phosphorylation.
- MAPK8/MAPK9/MAPK10 activates JUN.
- JUN induces expression of CXCL8 and 102241767 [CXCL1_2_3]/102242280 [CXCL1_2_3]/102242586 [CXCL1_2_3].
- CHUK phosphorylates NFKBIA.
- NFKBIA dissociates from NFKB1/RELA.
- NFKB1/RELA induces expression of CCL5, 102241767 [CXCL1_2_3]/102242280 [CXCL1_2_3]/102242586 [CXCL1_2_3] and CXCL8.
- IKBKB phosphorylates NFKBIA.
- MAPK14 group (MAPK14, MAPK12, MAPK11, MAPK13) induces expression of CXCL8 and 102241767 [CXCL1_2_3]/102242280 [CXCL1_2_3]/102242586 [CXCL1_2_3].
- 102258071 [PTPRZ] acts indirectly on GIT1 (phosphorylation).
- NOD1 acts indirectly on NFKB1/RELA.
- ATP6V1H group (ATP6V1H, ATP6V1A, ATP6V0D1, ATP6V0D2, ATP6V1B2, ATP6V1B1, ATP6V1C1, ATP6V1C2, ATP6V1D, ATP6V1E1, ATP6V1E2, ATP6V1F, ATP6V1G2, ATP6V1G3, ATP6V1G1, ATP6V0E1, ATP6V0A4, ATP6V0A2, TCIRG1, ATP6V0A1, ATP6V0C, ATP6V0B, ATP6AP1, 106727996 [ATPeV0E], 102245003 [ATPeV0C]) is linked to H+ (relation type not given).

[Genes]
- PLCG1 (102248243): phospholipase C gamma 1 [K01116; EC 3.1.4.11]
- ATP6V1H (102250352): ATPase H+ transporting V1 subunit H [K02144]
- ATP6V1A (102251036): ATPase H+ transporting V1 subunit A [K02145; EC 7.1.2.2]
- ATP6V0D1 (102253029): V-type H+-transporting ATPase subunit d [K02146]
- ATP6V0D2 (102262445): V-type H+-transporting ATPase subunit d [K02146]
- ATP6V1B2 (102246459): ATPase H+ transporting V1 subunit B2 [K02147]
- ATP6V1B1 (102248043): ATPase H+ transporting V1 subunit B1 [K02147]
- ATP6V1C1 (102241395): ATPase H+ transporting V1 subunit C1 [K02148]
- ATP6V1C2 (102243269): ATPase H+ transporting V1 subunit C2 [K02148]
- ATP6V1D (102257344): ATPase H+ transporting V1 subunit D [K02149]
- ATP6V1E1 (102240804): ATPase H+ transporting V1 subunit E1 [K02150]
- ATP6V1E2 (102258315): ATPase H+ transporting V1 subunit E2 [K02150]
- ATP6V1F (102247074): ATPase H+ transporting V1 subunit F [K02151]
- ATP6V1G2 (102248687): ATPase H+ transporting V1 subunit G2 [K02152]
- ATP6V1G3 (102249410): ATPase H+ transporting V1 subunit G3 [K02152]
- ATP6V1G1 (102251184): ATPase H+ transporting V1 subunit G1 [K02152]
- ATP6V0E1 (102245473): V-type H+-transporting ATPase subunit e [K02153]
- 106727996: V-type H+-transporting ATPase subunit e [K02153]
- ATP6V0A4 (102242178): ATPase H+ transporting V0 subunit a4 [K02154]
- ATP6V0A2 (102247063): ATPase H+ transporting V0 subunit a2 [K02154]
- TCIRG1 (102257182): T-cell immune regulator 1, ATPase H+ transporting V0 subunit a3 [K02154]
- ATP6V0A1 (102263953): ATPase H+ transporting V0 subunit a1 [K02154]
- ATP6V0C (102240012): V-type H+-transporting ATPase 16kDa proteolipid subunit [K02155]
- 102245003: V-type H+-transporting ATPase 16kDa proteolipid subunit [K02155]
- CASP3 (102258599): caspase 3 [K02187; EC 3.4.22.56]
- NFKB1 (102255251): nuclear factor kappa B subunit 1 [K02580]
- ATP6V0B (102248424): V-type H+-transporting ATPase 21kDa proteolipid subunit [K03661]
- ATP6AP1 (102255382): V-type H+-transporting ATPase S1 subunit [K03662]
- 102255166: C-X-C chemokine receptor type 2-like [K04175]
- EGFR (102257758): epidermal growth factor receptor [K04361; EC 2.7.10.1]
- RAC1 (102259160): ras-related C3 botulinum toxin substrate 1 (rho family, small GTP binding protein Rac1) [K04392]
- 102239987: cell division control protein 42 homolog [K04393]
- CDC42 (102257260): cell division cycle 42 [K04393]
- PAK1 (102240321): p21 (RAC1) activated kinase 1 [K04409; EC 2.7.11.1]
- MAP2K4 (102244251): mitogen-activated protein kinase kinase 4 [K04430; EC 2.7.12.2]
- MAPK8 (102246292): mitogen-activated protein kinase 8 [K04440; EC 2.7.11.24]
- MAPK9 (102259984): mitogen-activated protein kinase 9 [K04440; EC 2.7.11.24]
- MAPK10 (102263026): mitogen-activated protein kinase 10 [K04440; EC 2.7.11.24]
- MAPK14 (102248097): mitogen-activated protein kinase 14 [K04441; EC 2.7.11.24]
- MAPK12 (102254628): mitogen-activated protein kinase 12 [K04441; EC 2.7.11.24]
- MAPK11 (102254920): mitogen-activated protein kinase 11 [K04441; EC 2.7.11.24]
- MAPK13 (106723559): mitogen-activated protein kinase 13 [K04441; EC 2.7.11.24]
- JUN (102260808): Jun proto-oncogene, AP-1 transcription factor subunit [K04448]
- MAP3K14 (102262247): mitogen-activated protein kinase kinase kinase 14 [K04466; EC 2.7.11.25]
- CHUK (102261467): conserved helix-loop-helix ubiquitous kinase [K04467; EC 2.7.11.10]
- NFKBIA (102256580): NFKB inhibitor alpha [K04734]
- RELA (102263790): RELA proto-oncogene, NF-kB subunit [K04735]
- CXCR2 (102246524): C-X-C motif chemokine receptor 2 [K05050]
- MET (102263347): MET proto-oncogene, receptor tyrosine kinase [K05099; EC 2.7.10.1]
- 102241767: C-X-C motif chemokine 1/2/3 [K05505]
- 102242280: C-X-C motif chemokine 1/2/3 [K05505]
- 102242586: C-X-C motif chemokine 1/2/3 [K05505]
- TJP1 (102240751): tight junction protein 1 [K05701]
- SRC (102247553): SRC proto-oncogene, non-receptor tyrosine kinase [K05704; EC 2.7.10.2]
- CSK (102261444): c-src tyrosine kinase [K05728; EC 2.7.10.4]
- GIT1 (102256933): GIT ArfGAP 1 [K05737]
- LYN (102262917): LYN proto-oncogene, Src family tyrosine kinase [K05854; EC 2.7.10.2]
- PLCG2 (102261553): phospholipase C gamma 2 [K05859; EC 3.1.4.11]
- ADAM17 (102256292): ADAM metallopeptidase domain 17 [K06059; EC 3.4.24.86]
- F11R (102260065): F11 receptor [K06089]
- ADAM10 (102260183): ADAM metallopeptidase domain 10 [K06704; EC 3.4.24.81]
- JAM2 (102241289): junctional adhesion molecule 2 [K06735]
- JAM3 (102249783): junctional adhesion molecule 3 [K06785]
- IGSF5 (102240004): junctional adhesion molecule 4 [K06786]
- IKBKB (102261405): inhibitor of nuclear factor kappa B kinase subunit beta [K07209; EC 2.7.11.10]
- IKBKG (102252013): inhibitor of nuclear factor kappa B kinase subunit gamma [K07210]
- PTPN11 (102251345): protein tyrosine phosphatase, non-receptor type 11 [K07293; EC 3.1.3.48]
- 102258071: receptor-type tyrosine-protein phosphatase zeta [K08114; EC 3.1.3.48]
- HBEGF (102244188): heparin binding EGF like growth factor [K08523]
- NOD1 (102263885): nucleotide-binding oligomerization domain-containing protein 1 [K08727]
- CXCL8 (102243203): C-X-C motif chemokine ligand 8 [K10030]
- CCL5 (102245368): C-C motif chemokine ligand 5 [K12499]
